N(7)-methylguanine-tRNA biosynthesis in Litoreibacter albidus

Class: tRNA modification. Proteins placed by automatic annotation (unreviewed entries).

Member: tRNA (guanine(46)-N(7))-methyltransferase (EC 2.1.1.33). Genes: trmB (SAMN04488001_2707, A0A1H3A229)
  guanosine(46) in tRNA + S-adenosyl-L-methionine = N(7)-methylguanosine(46) in tRNA + S-adenosyl-L-homocysteine [RHEA:42708]
